# Glycosphingolipid biosynthesis - ganglio series - Vidua chalybeata (village indigobird)
KEGG pathway vcha00604
Organism: Vidua chalybeata (village indigobird) (Eukaryotes > Animals > Birds > Passeriformes)
The steps and any description are KEGG's general ones. This genome's genes are matched to them by orthology.
Only part of this genome's gene assignments is listed here.
Class: Metabolism > Glycan biosynthesis and metabolism

## Glycosphingolipid biosynthesis, ganglio series, LacCer => GT3 (module M00069, partly present)
(1) Lactosylceramide => GM3. Reaction R05937.
(2) GM3 => GD3. CMP-N-acetylneuraminate + GM3 <=> CMP + GD3 (R05940, EC 2.4.3.8). Catalysed by alpha-N-acetylneuraminate alpha-2,8-sialyltransferase (sialyltransferase 8A): ST8SIA1 (128788139).
(3) GD3 => GT3. CMP-N-acetylneuraminate + GD3 <=> CMP + GT3 (R05947, EC 2.4.3.8). Catalysed by alpha-N-acetyl-neuraminate alpha-2,8-sialyltransferase (sialyltransferase 8E): ST8SIA5 (128782450); alpha-N-acetylneuraminate alpha-2,8-sialyltransferase (sialyltransferase 8A): ST8SIA1.

## Further reactions
- Asialo-GM1 => GM1b. CMP-N-acetylneuraminate + Asialo-GM1 <=> CMP + GM1b (R05957, EC 2.4.3.2). Catalysed by beta-galactoside alpha-2,3-sialyltransferase (sialyltransferase 4B): ST3GAL2 (128793741).
- GM1b => GD1c. CMP-N-acetylneuraminate + GM1b <=> CMP + GD1c (R05958). Catalysed by alpha-N-acetyl-neuraminate alpha-2,8-sialyltransferase (sialyltransferase 8E): ST8SIA5.
- GM1b => GD1a. CMP-N-acetylneuraminate + GM1b <=> CMP + GD1a (R05959, EC 2.4.3.7). Catalysed by N-acetylgalactosaminide alpha-2,6-sialyltransferase (sialyltransferase 7D): ST6GALNAC4 (128798541); N-acetylgalactosaminide alpha-2,6-sialyltransferase (sialyltransferase 7E): ST6GALNAC5 (128792472).
- GM1 => GD1a. CMP-N-acetylneuraminate + GM1 <=> CMP + GD1a (R05942, EC 2.4.3.2). Catalysed by beta-galactoside alpha-2,3-sialyltransferase (sialyltransferase 4B): ST3GAL2.
- GD1a => GT1a. CMP-N-acetylneuraminate + GD1a <=> CMP + GT1a (R05943, EC 2.4.3.-). Catalysed by alpha-N-acetyl-neuraminate alpha-2,8-sialyltransferase (sialyltransferase 8E): ST8SIA5.
- GM1 => GM2. GM1 + H2O <=> GM2 + D-Galactose (R06010, EC 3.2.1.23). Catalysed by beta-galactosidase: GLB1 (128791144).
- GD1b => GT1b. CMP-N-acetylneuraminate + GD1b <=> CMP + GT1b (R05949, EC 2.4.3.2). Catalysed by beta-galactoside alpha-2,3-sialyltransferase (sialyltransferase 4B): ST3GAL2.
- GT1b => GQ1b. CMP-N-acetylneuraminate + GT1b <=> CMP + GQ1b (R05950, EC 2.4.99.-). Catalysed by alpha-N-acetyl-neuraminate alpha-2,8-sialyltransferase (sialyltransferase 8E): ST8SIA5.
